One subsystem of EMBL GEMs Niabella aurantiaca DSM 17617, a genome-scale metabolic model of Niabella aurantiaca DSM 17617: 20 reactions and 17 genes.
The model file names no subsystems; reactions are grouped by the subsystem or pathway that their identifiers have in BiGG, VMH, KEGG or MetaCyc, so a group may be only a fragment of its pathway.

1. Homoserine O trans acetylase, EC 2.3.1.31
   Acetyl-CoA + L-Homoserine <=> CoA + O Acetyl L homoserine  (cytosol)
   Genes: WP_018630105.1 or WP_040680316.1

2. O acetylhomoserine  thiol  lyase, EC 2.5.1.49
   Hydrogen sulfide + O Acetyl L homoserine => Acetate + H+ + L-Homocysteine  (cytosol)
   Genes: WP_018630105.1 or WP_040680317.1

3. Adenosylhomocysteinase, EC 3.3.1.1
   S-Adenosyl-L-homocysteine + H2O <=> Adenosine + L-Homocysteine  (cytosol)
   Genes: WP_018627377.1

4. Cystathionine beta synthase, EC 4.2.1.22
   L-Homocysteine + L-Serine => L-Cystathionine + H2O  (cytosol)
   Genes: WP_018629990.1

5. Cystathionine g lyase, EC 4.4.1.1
   L-Cystathionine + H2O => 2-Oxobutanoate + L-Cysteine + Ammonium  (cytosol)
   Genes: WP_026309653.1 or WP_040680317.1

6. Metb1, EC 2.5.1.48
   L-Cysteine + O Acetyl L homoserine => Acetate + L-Cystathionine + H+  (cytosol)
   Genes: WP_040680317.1

7. Cystathionine b-lyase, EC 4.4.1.8
   L-Cystathionine + H2O => L-Homocysteine + Ammonium + Pyruvate  (cytosol)
   Genes: WP_026309653.1

8. Methionine synthase, EC 2.1.1.13
   5-Methyltetrahydrofolate + L-Homocysteine => H+ + L-Methionine + 5,6,7,8-Tetrahydrofolate  (cytosol)
   Genes: WP_018626819.1 or WP_018630688.1

9. Methionine adenosyltransferase, EC 2.5.1.6
   ATP + H2O + L-Methionine => S-Adenosyl-L-methionine + Phosphate + Diphosphate  (cytosol)
   Genes: WP_018628054.1

10. Cytosine 5 methyltransferase, EC 2.1.1.37
   S-Adenosyl-L-methionine + Cytosine <=> S-Adenosyl-L-homocysteine + H+ + 5-Methylcytosine  (cytosol)

11. Methionine g lyase, EC 4.4.1.11
   H2O + L-Methionine => 2-Oxobutanoate + Ammonium + Methanethiol  (cytosol)
   Genes: WP_018626858.1 or WP_026309707.1

12. Methionine oxidation (spontaneous)
   Hydrogen peroxide + L-Methionine => H2O + L-Methionine Sulfoxide  (cytosol)
   Genes: none (spontaneous)

13. L-methionine-S-oxide reductase, EC 1.8.4.14
   L-Methionine Sulfoxide + Reduced thioredoxin => H2O + L-Methionine + Oxidized thioredoxin  (cytosol)
   Genes: WP_018630242.1 or WP_018631129.1 or (WP_018626163.1 and WP_018630242.1) or (WP_018629540.1 and WP_018630242.1)

14. Methionine oxidation 2 (spontaneous)
   Hydrogen peroxide + L-Methionine => H2O + L-methionine-R-sulfoxide  (cytosol)
   Genes: none (spontaneous)

15. L-methionine-R-sulfoxide reductase, EC 1.8.4.14
   L-methionine-R-sulfoxide + Reduced thioredoxin => H2O + L-Methionine + Oxidized thioredoxin  (cytosol)
   Genes: WP_018631128.1 or WP_018631129.1 or (WP_018626163.1 and WP_018630563.1) or (WP_018629540.1 and WP_018630563.1)

16. METS, EC 2.1.1.13
   5-Methyltetrahydrofolate + L-Homocysteine => L-Methionine + 5,6,7,8-Tetrahydrofolate  (cytosol)
   Genes: WP_018626819.1 or WP_018630688.1

17. O-succinylhomoserine lyase (L-cysteine), EC 2.5.1.48
   L-Cysteine + O-Succinyl-L-homoserine => L-Cystathionine + H+ + Succinate  (cytosol)
   Genes: WP_040680317.1 or (WP_026309653.1 and WP_026309707.1)

18. Homoserine O-succinyltransferase, EC 2.3.1.46
   L-Homoserine + Succinyl-CoA => CoA + O-Succinyl-L-homoserine  (cytosol)

19. O-succinylhomoserine lyase (H2S), EC 2.5.1.48
   Hydrogen sulfide + O-Succinyl-L-homoserine => H+ + L-Homocysteine + Succinate  (cytosol)
   Genes: WP_018630105.1 or WP_040680317.1

20. O succinylhomoserine lyase  elimination   reversible, EC 4.2.99.9
   H2O + O-Succinyl-L-homoserine => 2-Oxobutanoate + H+ + Ammonium + Succinate  (cytosol)
   Genes: WP_040680317.1 or (WP_026309653.1 and WP_026309707.1)

Subsystem: Methionine Metabolism